MapMan bin: Photosynthesis > photophosphorylation > photosystem II > assembly > HCF244-OHP assembly factor complex
Species: Schrenkiella parvula
Database: MapMan bin assignment (PLAZA 5.0)
Identifier: 1.1.1.3.7
Parent bin: Photosynthesis > photophosphorylation > photosystem II > assembly
Child terms with annotated genes: Photosynthesis > photophosphorylation > photosystem II > assembly > HCF244-OHP assembly factor complex > scaffold component HCF244 (1); Photosynthesis > photophosphorylation > photosystem II > assembly > HCF244-OHP assembly factor complex > component OHP1 (2); Photosynthesis > photophosphorylation > photosystem II > assembly > HCF244-OHP assembly factor complex > component OHP2 (1)

Photosynthesis > photophosphorylation > photosystem II > assembly > HCF244-OHP assembly factor complex > scaffold component HCF244 (1):
Sp7g33020

Photosynthesis > photophosphorylation > photosystem II > assembly > HCF244-OHP assembly factor complex > component OHP1 (2):
Sp3g07700 Sp6g40320

Photosynthesis > photophosphorylation > photosystem II > assembly > HCF244-OHP assembly factor complex > component OHP2 (1):
- Sp1g29260
